DTDP-L-rhamnose biosynthesis in Flexibacter flexilis DSM 6793

Class: Carbohydrate biosynthesis. Proteins placed by automatic annotation (unreviewed entries).

Member: dTDP-4-dehydrorhamnose 3,5-epimerase (EC 5.1.3.13). Genes: SAMN05421780_102375 (A0A1I1G533)
  dTDP-4-dehydro-6-deoxy-alpha-D-glucose = dTDP-4-dehydro-beta-L-rhamnose [RHEA:16969]
Member: dTDP-4-dehydrorhamnose reductase (EC 1.1.1.133). Genes: SAMN05421780_104253 (A0A1I1I7X9)
  dTDP-beta-L-rhamnose + NADP(+) = dTDP-4-dehydro-beta-L-rhamnose + NADPH + H(+) [RHEA:21796]
